Chromatin organisation > DNA methylation > RNA-directed DNA methylation (RdDM) pathway > non-canonical RdDM pathway > protein factor (NERD)
Magnolia biondii, MapMan bin assignment (PLAZA 5.0)

Identifier: 12.5.1.15.1
Parent bin: Chromatin organisation > DNA methylation > RNA-directed DNA methylation (RdDM) pathway > non-canonical RdDM pathway

Genes assigned to this bin (1):
- MBI05_g33091_MAGBIO
